A KEGG organism pathway
Organism: Cellulosimicrobium cellulans (Prokaryotes > Bacteria > Actinomycetota > Cellulosimicrobium)
Genes are placed on KEGG's reference pathway by orthology. The organism may not use every step.

## Reactions
* Cephalosporin C => Deacetylcephalosporin C. Cephalosporin C + H2O <=> Deacetylcephalosporin C + Acetate (R03062, EC 3.1.1.41). Catalysed by cephalosporin-C deacetylase: CBR64_03355.
* Penicillin => 6-Aminopenicillanate. Penicillin + H2O <=> Carboxylate + 6-Aminopenicillanate (R02170, EC 3.5.1.11). Catalysed by penicillin G amidase: CBR64_03510, CBR64_18685.

Name of this pathway: Penicillin and cephalosporin biosynthesis - Cellulosimicrobium cellulans
KEGG pathway cceu00311
Class: Metabolism > Biosynthesis of other secondary metabolites
